L-methionine biosynthesis via salvage pathway in Nitrincola tapanii

Class: Amino-acid biosynthesis. Proteins placed by automatic annotation (unreviewed entries).

Sub-pathway: S-methyl-5-thio-alpha-D-ribose 1-phosphate from S-methyl-5'-thioadenosine (hydrolase route)
Step 1 of 2: adenosylhomocysteine nucleosidase (EC 3.2.2.9); methylthioadenosine nucleosidase (EC 3.2.2.16). Genes: mtnN (E1H14_05540, A0A5A9W4J5)
  S-methyl-5'-thioadenosine + H2O = 5-(methylsulfanyl)-D-ribose + adenine [RHEA:13617]
  S-adenosyl-L-homocysteine + H2O = S-(5-deoxy-D-ribos-5-yl)-L-homocysteine + adenine [RHEA:17805]
  5'-deoxyadenosine + H2O = 5-deoxy-D-ribose + adenine [RHEA:29859]
